Protein lipoylation via endogenous pathway in Rhodoplanes elegans

Class: Protein modification. Proteins placed by automatic annotation (unreviewed entries).

Sub-pathway: protein N(6)-(lipoyl)lysine from octanoyl-[acyl-carrier-protein]
Step 1 of 2: lipoyl(octanoyl) transferase (EC 2.3.1.181). Genes: lipB (CH338_24735, A0A327K001)
  octanoyl-[ACP] + L-lysyl-[protein] = N(6)-octanoyl-L-lysyl-[protein] + holo-[ACP] + H(+) [RHEA:17665]
Step 2 of 2: lipoyl synthase (EC 2.8.1.8). Genes: lipA (CH338_05460, A0A327KRV5)
  [[Fe-S] cluster scaffold protein carrying a second [4Fe-4S](2+) cluster] + N(6)-octanoyl-L-lysyl-[protein] + 2 oxidized [2Fe-2S]-[ferredoxin] + 2 S-adenosyl-L-methionine + 4 H(+) = [[Fe-S] cluster scaffold protein] + N(6)-[(R)-dihydrolipoyl]-L-lysyl-[protein] + 4 Fe(3+) + 2 hydrogen sulfide + 2 5'-deoxyadenosine + 2 L-methionine + 2 reduced [2Fe-2S]-[ferredoxin] [RHEA:16585]
